L-threonine biosynthesis in Alkalicoccus urumqiensis

Class: Amino-acid biosynthesis. Proteins placed by automatic annotation (unreviewed entries).

Sub-pathway: L-threonine from L-aspartate
Step 1 of 5: aspartate kinase (EC 2.7.2.4). Genes: C6I21_12440 (A0A2P6MF61), C6I21_10260 (A0A2P6MFZ1), C6I21_04605 (A0A2P6MK19)
  L-aspartate + ATP = 4-phospho-L-aspartate + ADP [RHEA:23776]
Step 2 of 5: aspartate-semialdehyde dehydrogenase (EC 1.2.1.11). Genes: asd (C6I21_10265, A0A2P6MFW3)
  L-aspartate 4-semialdehyde + phosphate + NADP(+) = 4-phospho-L-aspartate + NADPH + H(+) [RHEA:24284]
Step 3 of 5: homoserine dehydrogenase (EC 1.1.1.3). Genes: C6I21_15480 (A0A2P6MDA6), C6I21_04645 (A0A2P6MK46)
  L-homoserine + NADP(+) = L-aspartate 4-semialdehyde + NADPH + H(+) [RHEA:15761]
Step 4 of 5: homoserine kinase (EC 2.7.1.39). Genes: thrB (C6I21_04635, A0A2P6MK51)
  L-homoserine + ATP = O-phospho-L-homoserine + ADP + H(+) [RHEA:13985]
Step 5 of 5: threonine synthase (EC 4.2.3.1). Genes: C6I21_04640 (A0A2P6MK24)
  O-phospho-L-homoserine + H2O = L-threonine + phosphate [RHEA:10840]
